# map04900 - Kluyveromyces lactis
KEGG pathway kla04900
Organism: Kluyveromyces lactis (Eukaryotes > Fungi > Ascomycetes > Saccharomycetes)
Genes are placed on KEGG's reference pathway by orthology. The organism may not use every step.

[Genes]
- KLLA0_B06391g: uncharacterized protein [K01054; EC 3.1.1.23]
- KLLA0_A09735g: uncharacterized protein [K01495; EC 3.5.4.16]
- KLLA0_D04224g: uncharacterized protein [K03283]
- KLLA0_D19041g: uncharacterized protein [K03283]
- KLLA0_E20527g: uncharacterized protein [K03283]
- KLLA0_D12958g: uncharacterized protein [K04079]
- KLLA0_A02497g: uncharacterized protein [K04371; EC 2.7.11.24]
- KLLA0_E10539g: uncharacterized protein [K04371; EC 2.7.11.24]
- KLLA0_D06787g: uncharacterized protein [K04536]
- KLLA0_D10956g: uncharacterized protein [K04630]
- KLLA0_E01981g: uncharacterized protein [K06067; EC 3.5.1.98]
- KLLA0_B13948g: uncharacterized protein [K07203; EC 2.7.11.1]
- KLLA0_D05269g: uncharacterized protein [K07375]
- KLLA0_D05533g: uncharacterized protein [K15156]
